One subsystem of phaeogem Chordaria linearis, a genome-scale metabolic model of Chordaria linearis: 4 reactions and 24 genes.

1. 2-Phospho-D-glycerate hydro-lyase
   2-phospho-D-glycerate <-> phosphoenolpyruvate + H2O  (cytosol)
   Genes: (C_linearis_contig8_15537_1) or (C_linearis_contig4_9927_1) or (C_linearis_contig3_7690_1)

2. ATP:pyruvate O2-phosphotransferase
   H+ + phosphoenolpyruvate + ADP -> pyruvate + ATP  (cytosol)
   Genes: (C_linearis_contig4_9926_1) or (C_linearis_contig80_15888_1) or (C_linearis_contig28_7069_1) or (C_linearis_contig15_3370_1) or (C_linearis_contig28_7070_1)

3. pyruvate dehydrogenase (NAD+)
   pyruvate + NAD+ + CoA -> acetyl-CoA + CO2 + NADH  (cytosol)
   Genes: (C_linearis_contig56_12562_1) or (C_linearis_contig27_6759_1) or (C_linearis_contig5_11506_1) or (C_linearis_contig54_12359_1)

4. 2-Phospho-D-glycerate 2,3-phosphomutase
   2-phospho-D-glycerate <-> 3-phospho-D-glycerate  (cytosol)
   Genes: (C_linearis_contig54_12382_1) or (C_linearis_contig63_13582_1) or (C_linearis_contig20_5088_1) or (C_linearis_contig16_3623_1) or (C_linearis_contig24_6142_1) or (C_linearis_contig26_6646_1) or (C_linearis_contig1_301_1) or (C_linearis_contig114_1610_1) or (C_linearis_contig10_484_1) or (C_linearis_contig54_12383_1) or (C_linearis_contig107_1011_1) or (C_linearis_contig13_2477_1)

Genes: C_linearis_contig8_15537_1, C_linearis_contig4_9927_1, C_linearis_contig3_7690_1, C_linearis_contig54_12382_1, C_linearis_contig63_13582_1, C_linearis_contig20_5088_1, C_linearis_contig16_3623_1, C_linearis_contig24_6142_1, C_linearis_contig26_6646_1, C_linearis_contig1_301_1, C_linearis_contig114_1610_1, C_linearis_contig10_484_1, C_linearis_contig54_12383_1, C_linearis_contig107_1011_1, C_linearis_contig13_2477_1, C_linearis_contig4_9926_1, C_linearis_contig80_15888_1, C_linearis_contig28_7069_1, C_linearis_contig15_3370_1, C_linearis_contig28_7070_1, C_linearis_contig56_12562_1, C_linearis_contig27_6759_1, C_linearis_contig5_11506_1, C_linearis_contig54_12359_1

Subsystem: photosynthetic 3-hydroxybutanoate biosynthesis (engineered)